One subsystem of EMBL GEMs Agrococcus lahaulensis DSM 17612, a genome-scale metabolic model of Agrococcus lahaulensis DSM 17612: 17 reactions and 15 genes.
The model file names no subsystems; reactions are grouped by the subsystem or pathway that their identifiers have in BiGG, VMH, KEGG or MetaCyc, so a group may be only a fragment of its pathway.

- Acetyl-CoA + L-Homoserine <-> CoA + O Acetyl L homoserine in the cytosol. Homoserine O trans acetylase (EC 2.3.1.31), encoded by WP_026373363.1 or WP_026373682.1.
- Hydrogen sulfide + O Acetyl L homoserine -> Acetate + H+ + L-Homocysteine in the cytosol. O acetylhomoserine  thiol  lyase (EC 2.5.1.49), encoded by WP_026373682.1.
- S-Adenosyl-L-homocysteine + H2O <-> Adenosine + L-Homocysteine in the cytosol. Adenosylhomocysteinase (EC 3.3.1.1), encoded by WP_026373585.1.
- L-Homocysteine + L-Serine -> L-Cystathionine + H2O in the cytosol. Cystathionine beta synthase (EC 4.2.1.22), encoded by WP_026372616.1.
- L-Cystathionine + H2O -> 2-Oxobutanoate + L-Cysteine + Ammonium in the cytosol. Cystathionine g lyase (EC 4.4.1.1), encoded by WP_026374384.1.
- L-Cysteine + O-Succinyl-L-homoserine -> L-Cystathionine + H+ + Succinate in the cytosol. O-succinylhomoserine lyase (L-cysteine) (EC 2.5.1.48), encoded by WP_026373682.1 or WP_026374384.1.
- L-Cystathionine + H2O -> L-Homocysteine + Ammonium + Pyruvate in the cytosol. Cystathionine b-lyase (EC 4.4.1.8), encoded by WP_026373029.1 or WP_026373683.1 or WP_026374384.1 or WP_081646077.1.
- S-Adenosyl-L-methionine + L-Homocysteine -> S-Adenosyl-L-homocysteine + H+ + L-Methionine in the cytosol. Homocysteine S-methyltransferase (EC 2.1.1.10), encoded by WP_035253679.1.
- ATP + H2O + L-Methionine -> S-Adenosyl-L-methionine + Phosphate + Diphosphate in the cytosol. Methionine adenosyltransferase (EC 2.5.1.6), encoded by WP_026373766.1.
- H2O + L-Methionine -> 2-Oxobutanoate + Ammonium + Methanethiol in the cytosol. Methionine g lyase (EC 4.4.1.11), encoded by WP_026374139.1.
- Hydrogen peroxide + L-Methionine -> H2O + L-Methionine Sulfoxide in the cytosol. Methionine oxidation (spontaneous), spontaneous (no gene).
- L-Methionine Sulfoxide + Reduced thioredoxin -> H2O + L-Methionine + Oxidized thioredoxin in the cytosol. L-methionine-S-oxide reductase (EC 1.8.4.14), encoded by WP_026373304.1 or (WP_021010593.1 and WP_026373304.1) or (WP_026372782.1 and WP_026373304.1).
- Hydrogen peroxide + L-Methionine -> H2O + L-methionine-R-sulfoxide in the cytosol. Methionine oxidation 2 (spontaneous), spontaneous (no gene).
- L-methionine-R-sulfoxide + Reduced thioredoxin -> H2O + L-Methionine + Oxidized thioredoxin in the cytosol. L-methionine-R-sulfoxide reductase (EC 1.8.4.14), encoded by WP_026373304.1 or WP_026374329.1.
- L-Homoserine + Succinyl-CoA -> CoA + O-Succinyl-L-homoserine in the cytosol. Homoserine O-succinyltransferase (EC 2.3.1.46), no gene assigned.
- Hydrogen sulfide + O-Succinyl-L-homoserine -> H+ + L-Homocysteine + Succinate in the cytosol. O-succinylhomoserine lyase (H2S) (EC 2.5.1.48), encoded by WP_026373682.1 or WP_026374384.1.
- H2O + O-Succinyl-L-homoserine -> 2-Oxobutanoate + H+ + Ammonium + Succinate in the cytosol. O succinylhomoserine lyase  elimination   reversible (EC 4.2.99.9), encoded by WP_026374384.1.

Genes: WP_026373585.1, WP_026373682.1, WP_026374384.1, WP_026373029.1, WP_026373683.1, WP_081646077.1, WP_026372616.1, WP_035253679.1, WP_026373363.1, WP_026373766.1, WP_026374139.1, WP_026373304.1, WP_021010593.1, WP_026372782.1, WP_026374329.1

Subsystem: Methionine Metabolism